# Pentose and glucuronate interconversions - Acinetobacter soli
KEGG pathway asol00040
Organism: Acinetobacter soli (Prokaryotes > Bacteria > other Gammaproteobacteria > Acinetobacter)
The steps and any description are KEGG's general ones. This genome's genes are matched to them by orthology.
Class: Metabolism > Carbohydrate metabolism

[Reactions]
* UDP-glucose <=> UDP-glucuronate. UDP-glucose + H2O + 2 NAD+ <=> UDP-glucuronate + 2 NADH + 2 H+ (R00286, EC 1.1.1.22). Catalysed by UDPglucose 6-dehydrogenase: BEN76_13540, BEN76_13660.
* D-Glucose 1-phosphate => UDP-glucose. UTP + D-Glucose 1-phosphate <=> Diphosphate + UDP-glucose (R00289, EC 2.7.7.9). Catalysed by UTP--glucose-1-phosphate uridylyltransferase: BEN76_13655.
* 2,5-Dioxopentanoate => 2-Oxoglutarate. 2,5-Dioxopentanoate + NADP+ + H2O <=> 2-Oxoglutarate + NADPH + H+ (R00264, EC 1.2.1.26). Catalysed by 2,5-dioxopentanoate dehydrogenase: BEN76_05095.
* D-Ribulose 5-phosphate <=> D-Xylulose 5-phosphate (R01529, EC 5.1.3.1). Catalysed by ribulose-phosphate 3-epimerase: BEN76_10115.
